MapMan bin: Cell cycle organisation > mitosis and meiosis > meiotic recombination > meiotic crossover > class I interference-sensitive crossover pathway > SHOC1-PTD heterodimer > endonuclease component SHOC1/ZIP2
Species: Phyllostachys edulis
Database: MapMan bin assignment (PLAZA 5.0)
Identifier: 13.3.5.5.1.4.2
Parent bin: Cell cycle organisation > mitosis and meiosis > meiotic recombination > meiotic crossover > class I interference-sensitive crossover pathway > SHOC1-PTD heterodimer

Genes assigned to this bin (1):
- PH02Gene42620
